# Fatty acid biosynthesis - Anaerococcus vaginalis
KEGG pathway avg00061
Organism: Anaerococcus vaginalis (Prokaryotes > Bacteria > other Bacillota > Anaerococcus)
Projected from a reference pathway through KEGG orthologs, so not all of it need apply to this organism.
Class: Metabolism > Lipid metabolism

[Reactions]
Acetoacetyl-[acp] <=> (3R)-3-Hydroxybutanoyl-[acyl-carrier protein]. (3R)-3-Hydroxybutanoyl-[acyl-carrier protein] + NADP+ <=> Acetoacetyl-[acp] + NADPH + H+ (R04533, EC 1.1.1.100). Catalysed by 3-oxoacyl-[acyl-carrier protein] reductase: fabG (I6H45_02510).
3-Oxohexanoyl-[acp] <=> (3R)-3-Hydroxyhexanoyl-[acyl-carrier protein]. (3R)-3-Hydroxyhexanoyl-[acyl-carrier protein] + NADP+ <=> 3-Oxohexanoyl-[acp] + NADPH + H+ (R04953, EC 1.1.1.100). Catalysed by 3-oxoacyl-[acyl-carrier protein] reductase: fabG.
3-Oxooctanoyl-[acp] <=> (3R)-3-Hydroxyoctanoyl-[acyl-carrier protein]. (3R)-3-Hydroxyoctanoyl-[acyl-carrier protein] + NADP+ <=> 3-Oxooctanoyl-[acp] + NADPH + H+ (R04536, EC 1.1.1.100). Catalysed by 3-oxoacyl-[acyl-carrier protein] reductase: fabG.
3-Oxodecanoyl-[acp] <=> (3R)-3-Hydroxydecanoyl-[acyl-carrier protein]. (3R)-3-Hydroxydecanoyl-[acyl-carrier protein] + NADP+ <=> 3-Oxodecanoyl-[acp] + NADPH (R04534, EC 1.1.1.100). Catalysed by 3-oxoacyl-[acyl-carrier protein] reductase: fabG.
3-Oxododecanoyl-[acp] <=> (3R)-3-Hydroxydodecanoyl-[acyl-carrier protein]. (3R)-3-Hydroxydodecanoyl-[acyl-carrier protein] + NADP+ <=> 3-Oxododecanoyl-[acp] + NADPH + H+ (R04964, EC 1.1.1.100). Catalysed by 3-oxoacyl-[acyl-carrier protein] reductase: fabG.
3-Oxotetradecanoyl-[acp] <=> (3R)-3-Hydroxytetradecanoyl-[acyl-carrier protein]. (3R)-3-Hydroxytetradecanoyl-[acyl-carrier protein] + NADP+ <=> 3-Oxotetradecanoyl-[acp] + NADPH + H+ (R04566, EC 1.1.1.100). Catalysed by 3-oxoacyl-[acyl-carrier protein] reductase: fabG.
3-Oxohexadecanoyl-[acp] <=> (3R)-3-Hydroxypalmitoyl-[acyl-carrier protein]. (3R)-3-Hydroxypalmitoyl-[acyl-carrier protein] + NADP+ <=> 3-Oxohexadecanoyl-[acp] + NADPH + H+ (R04543, EC 1.1.1.100). Catalysed by 3-oxoacyl-[acyl-carrier protein] reductase: fabG.
3-Oxoacyl-[acyl-carrier protein] <=> (3R)-3-Hydroxyacyl-[acyl-carrier protein]. (3R)-3-Hydroxyacyl-[acyl-carrier protein] + NADP+ <=> 3-Oxoacyl-[acyl-carrier protein] + NADPH + H+ (R02767, EC 1.1.1.100). Catalysed by 3-oxoacyl-[acyl-carrier protein] reductase: fabG.
3-Oxostearoyl-[acp] <=> (3R)-3-Hydroxyoctadecanoyl-[acyl-carrier protein]. 3-Oxostearoyl-[acp] + NADPH + H+ <=> (3R)-3-Hydroxyoctadecanoyl-[acyl-carrier protein] + NADP+ (R07763, EC 1.1.1.100). Catalysed by 3-oxoacyl-[acyl-carrier protein] reductase: fabG.

[Other genes on the map]
I6H45_03690: acyl carrier protein [K02078]
